Fatty acid and lipid metabolism

Organism: Amborella trichopoda
Source: Plant Reactome R-ATR-3906998; GO: lipid metabolic process (GO:0006629)

Inferred computationally, by protein orthology, from the curated rice pathway; names of forms and residue numbers follow that pathway's proteins.

Part of: Metabolism and regulation
Sub-pathways:
- Choline biosynthesis I (followed by: Choline biosynthesis III)
- Choline biosynthesis III
- Acyl-CoA synthetase pathway
- Cholesterol biosynthesis I
- Cholesterol biosynthesis II (via 24,25-dihydrolanosterol)
- Cholesterol biosynthesis III (via desmosterol)
- Glycolipid desaturation
- Lipid-A-precursor biosynthesis
- Cardiolipin biosynthesis
- Phospholipid biosynthesis I
- Sphingolipid metabolism

Members (sub-pathways included) (47): AAPT1, ACD5, ATS1, CLS, DES-1-LIKE, DPL1, EMB1187, FAD2, FAD6, GPAT9, GPDHC1, GPDHP, HYD1, LACS8, LCB1, LOC18422395, LOC18423599, LOC18424129, LOC18424908, LOC18428406, LOC18431444, LOC18431892, LOC18432616, LOC18433434, LOC18433651, LOC18434033, LOC18436262, LOC18436354, LOC18436747, LOC18442144, LOC18442202, LOC18443053, LOC18443223, LOC18443859, LOC18444520, LOC18447816, LOC18448287, LOH2, LPAT5, LPXK, PLDDELTA, PLDEPSILON, PSD1, PSS1, SBH2, SPHK1, TSC10A